Organism: Cellulosimicrobium funkei. Proteins placed by automatic annotation (unreviewed entries).

Sub-pathway: UDP-alpha-D-glucuronate from UDP-alpha-D-glucose
Step 1 of 1: UDP-glucose 6-dehydrogenase (EC 1.1.1.22). Genes: SAMN05518682_1811 (A0A1N6RAY0), SAMN05518682_2173 (A0A1N6RXX5)
  UDP-alpha-D-glucose + 2 NAD(+) + H2O = UDP-alpha-D-glucuronate + 2 NADH + 3 H(+) [RHEA:23596]

Pathway: UDP-alpha-D-glucuronate biosynthesis (nucleotide-sugar biosynthesis) in Cellulosimicrobium funkei.
